Pathway: Protein processing in endoplasmic reticulum - Methylocapsa polymorpha
KEGG pathway mpol04141
Organism: Methylocapsa polymorpha (Prokaryotes > Bacteria > Alphaproteobacteria > Methylocapsa)
Derived from the reference map by orthology, which does not show that the pathway is active here.
Class: Genetic Information Processing > Folding, sorting and degradation

## Genes
* RZS28_11885: CDC48 family AAA ATPase [K13525]
* htpG (RZS28_03085): (GenBank) molecular chaperone HtpG [K04079]
* RZS28_02140: Hsp20/alpha crystallin family protein [K13993]
* RZS28_11875: Hsp20/alpha crystallin family protein [K13993]
* RZS28_14505: Hsp20/alpha crystallin family protein [K13993]
